One subsystem of AGORA2 Corynebacterium durum F0235, a genome-scale metabolic model of Corynebacterium durum F0235, version 2.01: 31 reactions and 28 genes.

- ATP + Cobinamide + H+ <=> Adenosyl cobinamide + triphosphate(5-) in the cytosol. Cobinamide adenyltransferase (EC 2.5.1.17), encoded by g.29106.CDS.2525 or g.29106.CDS.966. MetaNetX MNXR81868.
- Adenosyl cobinamide + ATP => Adenosyl cobinamide phosphate + ADP + H+ in the cytosol. Adenosyl cobinamide kinase (EC 2.7.1.156), encoded by g.29106.CDS.1880. MetaNetX MNXR81559.
- Adenosyl cobinamide phosphate + GTP + H+ => Adenosine-GDP-cobinamide + Diphosphate in the cytosol. Adenosyl cobinamide phosphate guanyltransferase (EC 2.7.1.156), encoded by 1035195.3.1546_35.peg. MetaNetX MNXR356.
- Adenosine-GDP-cobinamide + N1-(alpha-D-ribosyl)-5,6-dimethylbenzimidazole => Adenosylcobalamin + GMP + H+ in the cytosol. Adenosylcobalamin 5-phosphate synthase (EC 3.1.3.73), encoded by 1035195.3.1548_38.peg. MetaNetX MNXR81563.
- Adenosyl cobinamide + GTP => Adenosyl cobinamide phosphate + GDP + H+ in the cytosol. Adenosyl cobinamide kinase (GTP) (EC 2.7.1.156), encoded by g.29106.CDS.1880. MetaNetX MNXR85460.
- S-Adenosyl-L-methionine + cobalt-precorrin 3 => S-Adenosyl-L-homocysteine + cobalt-precorrin 4 in the cytosol. precorrin-3B C17-methyltransferase (EC 2.1.1.131), encoded by 1035195.3.1051_8.peg. MetaNetX MNXR68567.
- S-Adenosyl-L-methionine + Precorrin 1 <=> S-Adenosyl-L-homocysteine + dihydrosirohydrochlorin in the cytosol. S adenosyl L methionine precorrin 1 C methyltransferase, encoded by g.29106.CDS.1688 or g.29106.CDS.129. MetaNetX MNXR6043.
- S-Adenosyl-L-methionine + Uroporphyrinogen III <=> S-Adenosyl-L-homocysteine + H+ + Precorrin 1 in the cytosol. S adenosyl L methionine uroporphyrinogen III C methyltransferase, encoded by g.29106.CDS.1688 or g.29106.CDS.129. MetaNetX MNXR5475.
- S-Adenosyl-L-methionine + dihydrosirohydrochlorin => S-Adenosyl-L-homocysteine + H+ + Precorrin 3 A in the cytosol. precorrin-2 C20-methyltransferase (EC 2.1.1.130), encoded by 1035195.3.1051_8.peg. MetaNetX MNXR4115.
- H+ + 0.5 O2 + Precorrin 3 A => Precorrin 3B in the cytosol. Cobalamin biosynthesis protein CobG (EC 1.14.13.83), encoded by 1035195.3.1049_40.peg. MetaNetX MNXR84093.
- S-Adenosyl-L-methionine + Precorrin 3B => S-Adenosyl-L-homocysteine + 3 H+ + Precorrin 4 in the cytosol. precorrin-3B C17-methyltransferase (EC 2.1.1.131), encoded by 1035195.3.1051_8.peg. MetaNetX MNXR4114.
- S-Adenosyl-L-methionine + Precorrin 4 => S-Adenosyl-L-homocysteine + H+ + Precorrin 5 in the cytosol. precorrin-4 C11-methyltransferase (EC 2.1.1.133), encoded by 1035195.3.1054.peg. MetaNetX MNXR4113.
- S-Adenosyl-L-methionine + H2O + Precorrin 5 => Acetate + S-Adenosyl-L-homocysteine + H+ + Precorrin 6A in the cytosol. Precorrin 5 <=> Precorrin 6X (EC 2.1.1.152), encoded by 1035195.3.874.peg. MetaNetX MNXR4564.
- H+ + NADPH + Precorrin 6A => NADP+ + Precorrin 6B in the cytosol. precorrin-6A reductase (EC 1.3.1.54), encoded by 1035195.3.1053_16.peg. MetaNetX MNXR83575.
- 2 S-Adenosyl-L-methionine + Precorrin 6B => 2 S-Adenosyl-L-homocysteine + CO2 + 2 H+ + Precorrin 8 in the cytosol. precorrin-6Y C5,15-methyltransferase (decarboxylating) (EC 2.1.1.132), encoded by 1035195.3.1055_22_18.peg. MetaNetX MNXR82040.
- H+ + Precorrin 8 => Hydrogenobyrinate in the cytosol. precorrin-8X methylmutase (EC 5.4.1.2), encoded by 1035195.3.1050_25.peg. MetaNetX MNXR83577.
- 2 ATP + 2 L-glutamine + H2O + Hydrogenobyrinate => 2 ADP + 2 L-glutamate + H+ + Hydrogenobyrinate a,c diamide + Diphosphate in the cytosol. Hydrogenobyrinate  <=> Hydrogenobyrinate a,c diamide (EC 6.3.5.9, 6.3.5.11), encoded by 1035195.3.1317_28.peg. MetaNetX MNXR69835.
- ATP + Co2+ + H2O + Hydrogenobyrinate a,c diamide => ADP + Cob(II)yrinate a,c diamide + 3 H+ + phosphate in the cytosol. cobaltochelatase (EC 6.6.1.2), encoded by 1035195.3.1320_47.peg or 1035195.3.1321_48.peg. MetaNetX MNXR82024.
- 2 Cob(II)yrinate a,c diamide + NADH => 2 Cob(I)yrinate a,c diamide + H+ + NAD+ in the cytosol. cob(II)yrinic acid a,c-diamide reductase (EC 1.16.8.1), encoded by 1035195.3.peg.1318 or 1035195.3.peg.2111. MetaNetX MNXR71302.
- ATP + Cob(I)yrinate a,c diamide + H+ => Adenosyl cobyrinate diamide + triphosphate(5-) in the cytosol. cob(I)yrinic acid a,c-diamide adenosyltransferase (EC 2.5.1.17), encoded by 1035195.3.1318_29.peg or 1035195.3.2111_31.peg. MetaNetX MNXR82082.
- Adenosyl cobyrinate diamide + 4 ATP + 4 L-glutamine + 4 H2O => adenosyl-cobyric acid + 4 ADP + 4 L-glutamate + 4 H+ + 4 phosphate in the cytosol. adenosylcobyric acid synthase (glutamine-hydrolysing) (EC 6.3.5.10), encoded by 1035195.3.1328.peg. MetaNetX MNXR81554.
- adenosyl-cobyric acid + D-1-Aminopropan-2-ol O-phosphate + ATP => Adenosyl cobinamide phosphate + ADP + H+ + phosphate in the cytosol. adenosylcobinamide-phosphate synthase (EC 6.3.1.10), encoded by 1035195.3.1605_33.peg. MetaNetX MNXR469.
- Co2+ + dihydrosirohydrochlorin => cobalt-precorrin 2 + 3 H+ in the cytosol. sirohydrochlorin cobaltochelatase (EC 4.99.1.3), encoded by 1035195.3.peg.2236. MetaNetX MNXR82402.
- dihydrosirohydrochlorin + NAD+ => H+ + NADH + sirohydrochlorin in the cytosol. sirohydrochlorin dehydrogenase (NAD) (EC 1.3.1.76, 2.1.1.107), encoded by 1035195.3.1314_2.peg or 1035195.3.533_2.peg. MetaNetX MNXR69898.
- Co2+ + sirohydrochlorin => cobalt-precorrin 2 + H+ in the cytosol. sirohydrochlorin cobaltochelatase, irreversible (EC 4.99.1.3), encoded by 1035195.3.2236_4.peg. MetaNetX MNXR85382.
- cobalt-precorrin 6 + H+ + NADPH => cobalt-dihydro-precorrin 6 + NADP+ in the cytosol. precorrin-6A reductase (EC 1.3.1.54), encoded by 1035195.3.1053_16.peg. MetaNetX MNXR82030.
- 2 S-Adenosyl-L-methionine + cobalt-dihydro-precorrin 6 => 2 S-Adenosyl-L-homocysteine + CO2 + cobalt-precorrin 8 + H+ in the cytosol. precorrin-6Y C5,15-methyltransferase (decarboxylating) (EC 2.1.1.132), encoded by 1035195.3.1055_22_18.peg. MetaNetX MNXR71639.
- cobalt-precorrin 8 <=> Cobyrinate in the cytosol. precorrin-8X methylmutase (EC 5.4.1.2), encoded by 1035195.3.1050_25.peg. MetaNetX MNXR82041.
- 2 ATP + Cobyrinate + 2 L-glutamine + H2O => 2 ADP + Cob(II)yrinate a,c diamide + 2 L-glutamate + H+ + Diphosphate in the cytosol. Cob(II)yrinate a,c-diamide synthase (glutamine-hydrolysing) (EC 6.3.1.-), encoded by 1035195.3.1317_28.peg. MetaNetX MNXR82083.
- N1-(5-Phospho-alpha-D-ribosyl)-5,6-dimethylbenzimidazole + H2O => phosphate + N1-(alpha-D-ribosyl)-5,6-dimethylbenzimidazole in the cytosol. alpha-ribazole 5-phosphate phosphatase (EC 3.1.3.-), no gene assigned. MetaNetX MNXR4671.
- H+ + L-Threonine O-3-phosphate => D-1-Aminopropan-2-ol O-phosphate + CO2 in the cytosol. threonine-phosphate decarboxylase (EC 4.1.1.81), encoded by 1035195.3.1600.peg. MetaNetX MNXR5061.

Subsystem: Vitamin B12 metabolism